MapMan bin: Protein translocation > nucleus > nucleocytoplasmic transport > nuclear pore complex (NPC) > central subcomplex > nucleoporin (NUP35)
Species: Setaria viridis
Database: MapMan bin assignment (PLAZA 5.0)
Identifier: 23.5.1.1.6.5
Parent bin: Protein translocation > nucleus > nucleocytoplasmic transport > nuclear pore complex (NPC) > central subcomplex

Genes assigned to this bin (2):
- LOC117858284 (nuclear pore complex protein NUP35)
- Sevir.3G179300
